CDP-diacylglycerol biosynthesis in Wenyingzhuangia fucanilytica

Class: Phospholipid metabolism. Proteins placed by automatic annotation (unreviewed entries).

Sub-pathway: CDP-diacylglycerol from sn-glycerol 3-phosphate
Step 3 of 3: phosphatidate cytidylyltransferase (EC 2.7.7.41). Genes: AXE80_02670 (A0A1B1Y3B3)
  a 1,2-diacyl-sn-glycero-3-phosphate + CTP + H(+) = a CDP-1,2-diacyl-sn-glycerol + diphosphate [RHEA:16229]
